EMBL GEMs Flavobacterium enshiense DK69: Transport
Organism: Flavobacterium enshiense DK69
42 reactions and 21 genes.
The model file names no subsystems; reactions are grouped by the subsystem or pathway that their identifiers have in BiGG, VMH, KEGG or MetaCyc, so a group may be only a fragment of its pathway.

- H+ [extracellular space] + 2-Phosphoglycolate [extracellular space] ⇌ 2-Phosphoglycolate [cytosol] + H+ [cytosol]. 2 Phosphoglycolate transport inout via proton symport, no gene assigned.
- 5-Methylthio-D-ribose [extracellular space] + H+ [extracellular space] ⇌ 5-Methylthio-D-ribose [cytosol] + H+ [cytosol]. 5 Methylthio D ribose transport inout via proton symport, no gene assigned.
- Adenosine [extracellular space] + H+ [extracellular space] → Adenosine [cytosol] + H+ [cytosol]. Adenosine transport in via proton symport, encoded by WP_023574496.1.
- L-Aspartate [extracellular space] + H+ [extracellular space] ⇌ L-Aspartate [cytosol] + H+ [cytosol]. L aspartate reversible transport via proton symport, encoded by WP_035630745.1.
- Calcium [cytosol] + H+ [extracellular space] ⇌ H+ [cytosol] + Calcium [extracellular space]. Calcium transport inout via proton antiporter, encoded by WP_035630650.1.
- Cadmium [cytosol] + H+ [extracellular space] + Potassium [extracellular space] → H+ [cytosol] + Potassium [cytosol] + Cadmium [extracellular space]. Cadminum transport out via antiport, encoded by WP_023572634.1.
- ATP [cytosol] + H2O [cytosol] + Choline sulfate [extracellular space] → ADP [cytosol] + H+ [cytosol] + Phosphate [cytosol] + Choline sulfate [cytosol]. Choline sulfate transport in via ABC system, no gene assigned.
- Co2+ [cytosol] ⇌ Co2+ [extracellular space]. Cobalt (Co+2) transport via diffusion (extracellular to cytoplasm), encoded by WP_023572379.1.
- ATP [cytosol] + Cu2+ [cytosol] + H2O [cytosol] → ADP [cytosol] + H+ [cytosol] + Phosphate [cytosol] + Cu2+ [extracellular space]. Copper export via ATPase (EC 3.6.3.4), encoded by WP_023572224.1 or WP_023573742.1.
- Cys-Gly [extracellular space] + H+ [extracellular space] → Cys-Gly [cytosol] + H+ [cytosol]. Cys Gly transport in via symport, no gene assigned.
- Cytidine [extracellular space] + H+ [extracellular space] → Cytidine [cytosol] + H+ [cytosol]. Cytidine transport in via proton symport, encoded by WP_023574496.1.
- Dodecanoate (n-C12:0) [periplasm] + H+ [periplasm] → Dodecanoate (n-C12:0) [cytosol] + H+ [cytosol]. Dodecanoate transport via proton symport, no gene assigned.
- ATP [cytosol] + H2O [cytosol] + Fe2+ [extracellular space] → ADP [cytosol] + Fe2+ [cytosol] + H+ [cytosol] + Phosphate [cytosol]. Iron (II) transport via ABC system, encoded by WP_023572761.1 or WP_023573559.1.
- ATP [cytosol] + H2O [cytosol] + 2 Citrate [extracellular space] + Fe3+ [extracellular space] → ADP [cytosol] + 2 Citrate [cytosol] + Fe3+ [cytosol] + H+ [cytosol] + Phosphate [cytosol]. Iron  III  dicitrate transport via ABC system, encoded by WP_023572098.1.
- Fumarate [extracellular space] + H+ [extracellular space] ⇌ Fumarate [cytosol] + H+ [cytosol]. Fumarate reversible transport via symport, encoded by WP_035630745.1.
- Phosphoenolpyruvate [cytosol] + Galactitol [extracellular space] → Galactitol 1-phosphate [cytosol] + Pyruvate [cytosol]. Galactitol transport via PEP:Pyr PTS, no gene assigned.
- D-Glucuronate [extracellular space] + H+ [extracellular space] ⇌ D-Glucuronate [cytosol] + H+ [cytosol]. D-glucuronate transport via proton symport, reversible, no gene assigned.
- L-Glutamate [extracellular space] + H+ [extracellular space] ⇌ L-Glutamate [cytosol] + H+ [cytosol]. L glutamate transport via proton symport  reversible, encoded by WP_035630745.1.
- H+ [periplasm] + Hexadecanoate (n-C16:0) [periplasm] → H+ [cytosol] + Hexadecanoate (n-C16:0) [cytosol]. Hexadecanoate transport via proton symport, encoded by WP_035629971.1.
- H+ [extracellular space] + 4-Hydroxyphenylacetate [extracellular space] ⇌ H+ [cytosol] + 4-Hydroxyphenylacetate [cytosol]. Ydroxyphenylacetate transport in via proton symporter, no gene assigned.
- H+ [extracellular space] + Inosine [extracellular space] → H+ [cytosol] + Inosine [cytosol]. Inosine transport in via proton symport, encoded by WP_023574496.1.
- Potassium [extracellular space] → Potassium [cytosol]. Potassium transport via uniport (facilitated diffusion), encoded by WP_035630419.1.
- L-Leucine [periplasm] + Sodium [periplasm] ⇌ L-Leucine [cytosol] + Sodium [cytosol]. L-leucine transport in via sodium symport, no gene assigned.
- H+ [extracellular space] + L-Malate [extracellular space] ⇌ H+ [cytosol] + L-Malate [cytosol]. L malate reversible transport via proton symport, encoded by WP_035630745.1.
- ATP [cytosol] + H2O [cytosol] + Mannotetraose [extracellular space] → ADP [cytosol] + H+ [cytosol] + Phosphate [cytosol] + Mannotetraose [cytosol]. Mannotetraose transport via ABC transporter, no gene assigned.
- ATP [cytosol] + H2O [cytosol] + Magnesium [extracellular space] → ADP [cytosol] + H+ [cytosol] + Magnesium [cytosol] + Phosphate [cytosol]. Magnesium transport via ABC system (EC 3.6.3.2), encoded by WP_023573130.1.
- Magnesium [extracellular space] → Magnesium [cytosol]. Magnesium transport in/out via permease (no H+), encoded by WP_023572379.1 or WP_035630285.1.
- H+ [extracellular space] + Mn2+ [extracellular space] → H+ [cytosol] + Mn2+ [cytosol]. Manganese transport in via proton symport, encoded by WP_023572758.1.
- Sodium [cytosol] + 2 H+ [extracellular space] → 2 H+ [cytosol] + Sodium [extracellular space]. Sodium proton antiporter (H:NA is 2), encoded by WP_023574194.1.
- ATP [cytosol] + H2O [cytosol] + Nickel [extracellular space] → ADP [cytosol] + H+ [cytosol] + Nickel [cytosol] + Phosphate [cytosol]. Nickel transport via ABC system (EC 3.6.3.24), no gene assigned.
- H+ [periplasm] + Undecaprenyl diphosphate galactose-rhamnose-mannose-abequose-acetyl [cytosol] → H+ [cytosol] + Undecaprenyl diphosphate galactose-rhamnose-mannose-abequose-acetyl [periplasm]. O-antigen unit (O5) translocase, no gene assigned.
- Undecaprenyl diphosphate galactose-rhamnose-mannose-abequose-acetyl [periplasm] → Undecaprenyl diphosphate galactose-rhamnose-mannose-abequose-acetyl [extracellular space]. O-antigen unit (O5) translocase, no gene assigned.
- H+ [periplasm] + Octadecanoate (n-C18:0) [periplasm] → H+ [cytosol] + Octadecanoate (n-C18:0) [cytosol]. Octadecanoate transport via proton symport, no gene assigned.
- H+ [extracellular space] + Phenylacetic acid [extracellular space] ⇌ H+ [cytosol] + Phenylacetic acid [cytosol]. PACt2r, no gene assigned.
- ATP [cytosol] + H2O [cytosol] + Phosphate [extracellular space] → ADP [cytosol] + H+ [cytosol] + 2 Phosphate [cytosol]. Phosphate transport via ABC system (EC 3.6.3.27), encoded by WP_023574847.1 or (WP_023574847.1 and WP_023574848.1 and WP_023574850.1 and WP_051385154.1).
- H2O [cytosol] + Sodium [cytosol] + Diphosphate [cytosol] → H+ [cytosol] + 2 Phosphate [cytosol] + Sodium [extracellular space]. Inorganic diphosphatase (sodium translocation), encoded by WP_023574620.1.
- H+ [extracellular space] + Raffinose [extracellular space] → H+ [cytosol] + Raffinose [cytosol]. Raffinose transport in via proton symport, no gene assigned.
- Sulfur [extracellular space] ⇌ Sulfur [cytosol]. Sulfur diffusion, spontaneous (no gene).
- Phosphoenolpyruvate [cytosol] + Sucrose [extracellular space] → Pyruvate [cytosol] + Sucrose 6-phosphate [cytosol]. Sucrose transport via PEP:Pyr PTS, no gene assigned.
- H+ [extracellular space] + Thymidine [extracellular space] → H+ [cytosol] + Thymidine [cytosol]. Thymidine transport in via proton symport, encoded by WP_023574496.1.
- H+ [periplasm] + Tetradecanoate (n-C14:0) [periplasm] → H+ [cytosol] + Tetradecanoate (n-C14:0) [cytosol]. Tetradecanoate transport via proton symport, no gene assigned.
- Zinc [cytosol] + H+ [extracellular space] + Potassium [extracellular space] → H+ [cytosol] + Potassium [cytosol] + Zinc [extracellular space]. Zinc transport out via antiport, encoded by WP_023572634.1.

Genes: WP_023574496.1, WP_035630745.1, WP_035630650.1, WP_023572634.1, WP_023572379.1, WP_023572224.1, WP_023573742.1, WP_023572761.1, WP_023573559.1, WP_023572098.1, WP_035629971.1, WP_035630419.1, WP_023573130.1, WP_035630285.1, WP_023572758.1, WP_023574194.1, WP_023574847.1, WP_023574848.1, WP_023574850.1, WP_051385154.1, WP_023574620.1